S-adenosylmethioninamine biosynthesis in Natranaerovirga hydrolytica

Class: Amine and polyamine biosynthesis. Proteins placed by automatic annotation (unreviewed entries).

Sub-pathway: S-adenosylmethioninamine from S-adenosyl-L-methionine
Step 1 of 1: adenosylmethionine decarboxylase (EC 4.1.1.50). Genes: speD (EDC19_0133, A0A4V2Q1H5)
  S-adenosyl-L-methionine + H(+) = S-adenosyl 3-(methylsulfanyl)propylamine + CO2 [RHEA:15981]
